# Amino acid metabolism > degradation

Organism: Spirodela polyrhiza
Source: MapMan bin assignment (PLAZA 5.0)

Amino acid metabolism > degradation > arginine (5):
Spipo0G0023100, Spipo17G0020700, Spipo4G0066700, Spipo5G0045400, Spipo6G0054600

Amino acid metabolism > degradation > gamma-aminobutyrate (GABA) (4):
- Spipo14G0047100
- Spipo21G0026100
- Spipo4G0082700
- Spipo8G0019300

Amino acid metabolism > degradation > proline (2):
Spipo0G0158700, Spipo21G0019900

Amino acid metabolism > degradation > lysine (5):
Spipo0G0030300 Spipo21G0018500 Spipo21G0018600 Spipo2G0033500 Spipo2G0050800

Amino acid metabolism > degradation > threonine (2):
- Spipo1G0004800
- Spipo9G0002700

Amino acid metabolism > degradation > cysteine (5):
- Spipo13G0051100
- Spipo6G0016000
- Spipo19G0037600
- Spipo5G0036100
- Spipo3G0079600

Amino acid metabolism > degradation > branched-chain amino acid (18):
Spipo0G0060300 Spipo0G0179100 Spipo11G0009000 Spipo1G0023300 Spipo1G0086200 Spipo1G0110400 Spipo1G0113300 Spipo22G0014600 Spipo29G0018500 Spipo2G0011400 Spipo2G0015700 Spipo3G0038200 Spipo3G0109300 Spipo4G0008700 Spipo4G0096000 Spipo6G0029900 Spipo6G0052400 Spipo9G0024600

Amino acid metabolism > degradation > aromatic amino acid (12):
- Spipo0G0066600
- Spipo0G0066700
- Spipo0G0066800
- Spipo11G0060800
- Spipo12G0029200
- Spipo18G0015300
- Spipo1G0042600
- Spipo1G0042700
- Spipo21G0009700
- Spipo3G0044600
- Spipo7G0054400
- Spipo8G0047800

Amino acid metabolism > degradation > methionine (1):
- Spipo11G0025200

Identifier: 4.2
Parent bin: Amino acid metabolism
Child terms with annotated genes: Amino acid metabolism > degradation > arginine (5); Amino acid metabolism > degradation > gamma-aminobutyrate (GABA) (4); Amino acid metabolism > degradation > proline (2); Amino acid metabolism > degradation > lysine (5); Amino acid metabolism > degradation > threonine (2); Amino acid metabolism > degradation > cysteine (5); Amino acid metabolism > degradation > branched-chain amino acid (18); Amino acid metabolism > degradation > aromatic amino acid (12); Amino acid metabolism > degradation > methionine (1)
